Organism: Trifolium pratense
Source: MapMan bin assignment (PLAZA 5.0)

Genes assigned to this bin (1):
- TPR.G15117

MapMan bin: Photosynthesis > photophosphorylation > photosystem II > assembly > assembly factor (LPA2)
Identifier: 1.1.1.3.2
Parent bin: Photosynthesis > photophosphorylation > photosystem II > assembly
